Nutrient uptake > nitrogen assimilation > nitrate uptake system > nitrate transporter (NRT2)
Oryza brachyantha, MapMan bin assignment (PLAZA 5.0)

Identifier: 25.1.2.5
Parent bin: Nutrient uptake > nitrogen assimilation > nitrate uptake system

Genes assigned to this bin (2):
- OB01G37110
- OB02G10850
